Organism: Salvia bowleyana
Source: MapMan bin assignment (PLAZA 5.0)

Genes assigned to this bin (5):
SalBow8G3478, SalBow3G3044, SalBow7G2232, SalBow7G4842, SalBow8G1864

MapMan bin: Protein modification > phosphorylation > protein serine/threonine phosphatase superfamily > PPM/PP2C Mn/Mg-dependent phosphatase families > clade H phosphatase
Identifier: 18.4.25.2.8
Parent bin: Protein modification > phosphorylation > protein serine/threonine phosphatase superfamily > PPM/PP2C Mn/Mg-dependent phosphatase families
